One subsystem of 198815.4 (emmamglass/ProbioticsAndWomensHealth), a genome-scale metabolic model of Vibrio superstes: 18 reactions and 18 genes.
The model file names no subsystems; reactions are grouped by the subsystem or pathway that their identifiers have in BiGG, VMH, KEGG or MetaCyc, so a group may be only a fragment of its pathway.
Identifiers like vbr:A6E01_08575 are KEGG genes, often of other species, which seem to stand in for this genome's matching genes.

reaction | equation | compartment | EC | gene rule | PMID
(2S,3S)-3-hydroxy-2-methylbutanoyl-CoA:NAD+ oxidoreductase | 2-methyl-3-hydroxy-butyryl-CoA + NAD ⇌ 2-Methylacetoacetyl-CoA + NADH + H+ | cytosol | 1.1.1.178, 1.1.1.35 | vbr:A6E01_08575 or vbr:A6E01_12975 | -
Acetyl-Coa C-Acyltransferase | CoA + 2-Methylacetoacetyl-CoA ⇌ Acetyl-CoA + Propionyl-CoA | cytosol | 2.3.1.16, 2.3.1.9 | vbr:A6E01_08580 or vbr:A6E01_12980 | -
Methylmalonate-Semialdehyde Dehydrogenase (Acylating) | NAD + CoA + (2S)-2-methyl-3-oxopropanoate ⇌ NADH + CO2 + Propionyl-CoA | cytosol | 1.2.1.27 | vbr:A6E01_17910 | -
(S)-3-Hydroxyisobutyryl-CoA hydro-lyase | Methacrylyl-CoA + H2O ⇌ (S)-3-Hydroxyisobutyryl-CoA | cytosol | 4.2.1.17 | vbr:A6E01_08575 or dex:HWD60_13890 or vbr:A6E01_12975 | -
3-Hydroxy-2-methylpropanoate:NAD+ oxidoreductase | (2R)-3-hydroxy-2-methylpropanoate + NAD ⇌ (2S)-2-methyl-3-oxopropanoate + NADH + H+ | cytosol | 1.1.1.31, 1.1.1.35 | vbr:A6E01_08575 or vbr:A6E01_12975 or vbr:A6E01_18825 or agg:C1N71_08175 | -
Enoyl-Coa Hydratase, 3-Hydroxyisovaleryl-Coa Forming | Dimethylacryloyl-CoA + H2O ⇌ 3-Hydroxyisovaleryl-CoA | cytosol | 4.2.1.17 | vbr:A6E01_08575 or dex:HWD60_13890 or vbr:A6E01_12975 | -
Unsaturated Acyl-Coa Hydratase | 2-methyl-3-hydroxy-butyryl-CoA ⇌ Tiglyl-CoA + H2O | cytosol | 4.2.1.17 | vbr:A6E01_08575 or dex:HWD60_13890 or vbr:A6E01_12975 | -
Methylmalonyl-Coa Epimerase | L-methylmalonyl-CoA ⇌ D-methylmalonyl-CoA | cytosol | 5.1.99.1 | soh:D1869_02615 or cazo:G3A45_12745 | -
Valine Transaminase | 2-Oxoglutarate + L-Valine ⇌ L-Glutamate + 3-Methyl-2-oxobutanoate | cytosol | 2.6.1.42, 2.6.1.6 | vbr:A6E01_00150 | -
L-3-Amino-isobutanoate:2-oxoglutarate aminotransferase | L-3-Amino-isobutyrate + 2-Oxoglutarate ⇌ 3-Oxo-2-methylpropanoate + L-Glutamate | cytosol | 2.6.1.22 | vbr:A6E01_13710 | -
Isoleucine Transaminase | L-Isoleucine + 2-Oxoglutarate ⇌ L-Glutamate + 3MOP | cytosol | 2.6.1.42 | vbr:A6E01_00150 | -
BRANCHED-CHAINAMINOTRANSFERLEU-RXN | L-Leucine + 2-Oxoglutarate ⇌ L-Glutamate + 4MOP | cytosol | 2.6.1.42, 2.6.1.6, 2.6.1.67 | vbr:A6E01_00150 | -
3-methyl-2-oxobutanoate dehydrogenase, 4-Methyl-2-oxopentanoate transforming | 4MOP + TPP + H+ ⇌ 3-Methyl-1-hydroxybutyl-TPP + CO2 | cytosol | 1.2.4.4 | vbs:EGM51_15505 or phm:PSMK_10410 | -
3-methyl-2-oxobutanoate dehydrogenase, 3-Methyl-2-oxopentanoate transforming | 3MOP + TPP + H+ ⇌ 2-Methyl-1-hydroxybutyl-TPP + CO2 | cytosol | 1.2.4.4 | vbs:EGM51_15505 or phm:PSMK_10410 | -
L-Alanine:3-oxopropanoate aminotransferase | L-Alanine + 3-Oxo-2-methylpropanoate ⇌ L-3-Amino-isobutyrate + Pyruvate | cytosol | 2.6.1.18 | vbr:A6E01_17915 | -
(S)-Methylmalonate semialdehyde:NAD+ oxidoreductase | H2O + NAD + 3-Oxo-2-methylpropanoate ⇌ Methylmalonate + NADH + 2 H+ | cytosol | 1.2.1.3 | cad:Curi_c27520 or bxe:Bxe_A0172 or sld:T261_0279 | -
3-methyl-2-oxobutanoate dehydrogenase | TPP + H+ + 3-Methyl-2-oxobutanoate ⇌ CO2 + 2-Methyl-1-hydroxypropyl-TPP | cytosol | 1.2.4.4 | vbs:EGM51_15505 or phm:PSMK_10410 | -
3-methyl-2-oxobutanoate dehydrogenase, 2-Methyl-1-hydroxypropyl-ThPP transforming | 2-Methyl-1-hydroxypropyl-TPP + Lipoamide ⇌ TPP + S-(2-Methylpropionyl)-dihydrolipoamide | cytosol | 1.2.4.4 | vbs:EGM51_15505 or phm:PSMK_10410 | -

Subsystem: Valine, leucine and isoleucine degradation